Regulon: GRMZM2G142179 targets (part 2 of 2)
Species: Zea mays
Database: PlantRegMap
Family: ERF
Method: promoter motif matches that lie in conserved elements or pass the FunTFBS conservation filter

Targets with a motif in a conserved element, continued:
GRMZM2G081892, GRMZM2G081907, GRMZM2G081965, GRMZM2G082613, GRMZM2G083156, GRMZM2G083262, GRMZM2G083285, GRMZM2G083374, GRMZM2G083437, GRMZM2G083572, GRMZM2G083643, GRMZM2G083850, GRMZM2G083886, GRMZM2G084942, GRMZM2G085199, GRMZM2G085604, GRMZM2G085675, GRMZM2G085747, GRMZM2G086237, GRMZM2G086258, GRMZM2G086604, GRMZM2G086876, GRMZM2G086925, GRMZM2G086949, GRMZM2G087040,
GRMZM2G087201, GRMZM2G087233, GRMZM2G087513, GRMZM2G087570, GRMZM2G087719, GRMZM2G087724, GRMZM2G088231, GRMZM2G088409, GRMZM2G088613, GRMZM2G088736, GRMZM2G088860, GRMZM2G089050, GRMZM2G089136, GRMZM2G089343, GRMZM2G089361, GRMZM2G089406, GRMZM2G089854, GRMZM2G090034, GRMZM2G090122, GRMZM2G090374, GRMZM2G090594, GRMZM2G090693, GRMZM2G090738, GRMZM2G090865, GRMZM2G090869,
GRMZM2G090910, GRMZM2G091258, GRMZM2G091362, GRMZM2G091592, GRMZM2G092001, GRMZM2G092072, GRMZM2G092232, GRMZM2G092284, GRMZM2G092459, GRMZM2G092627, GRMZM2G092663, GRMZM2G092743, GRMZM2G092759, GRMZM2G093050, GRMZM2G093291, GRMZM2G093408, GRMZM2G093632, GRMZM2G094074, GRMZM2G094077, GRMZM2G094081, GRMZM2G094490, GRMZM2G095078, GRMZM2G095094, GRMZM2G095124, GRMZM2G095211,
GRMZM2G095657, GRMZM2G095798, GRMZM2G096107, GRMZM2G096211, GRMZM2G096372, GRMZM2G096596, GRMZM2G097103, GRMZM2G097277, GRMZM2G097775, GRMZM2G098212, GRMZM2G098237, GRMZM2G099144, GRMZM2G099160, GRMZM2G099270, GRMZM2G099285, GRMZM2G099461, GRMZM2G099542, GRMZM2G099767, GRMZM2G099827, GRMZM2G100288, GRMZM2G100315, GRMZM2G100318, GRMZM2G100403, GRMZM2G100452, GRMZM2G100467,
GRMZM2G100497, GRMZM2G100560, GRMZM2G100889, GRMZM2G101413, GRMZM2G101791, GRMZM2G102802, GRMZM2G102815, GRMZM2G102829, GRMZM2G103055, GRMZM2G103152, GRMZM2G103559, GRMZM2G103599, GRMZM2G103721, GRMZM2G104017, GRMZM2G104237, GRMZM2G104258, GRMZM2G104332, GRMZM2G104789, GRMZM2G105498, GRMZM2G105510, GRMZM2G105844, GRMZM2G105982, GRMZM2G106053, GRMZM2G106513, GRMZM2G106600,
GRMZM2G106653, GRMZM2G106945, GRMZM2G107479, GRMZM2G107498, GRMZM2G107565, GRMZM2G108267, GRMZM2G108348, GRMZM2G108418, GRMZM2G108668, GRMZM2G108686, GRMZM2G108723, GRMZM2G109032, GRMZM2G109175, GRMZM2G109201, GRMZM2G109624, GRMZM2G110063, GRMZM2G110119, GRMZM2G110289, GRMZM2G110574, GRMZM2G110952, GRMZM2G111022, GRMZM2G111228, GRMZM2G111261, GRMZM2G111637, GRMZM2G112079,
GRMZM2G112285, GRMZM2G112309, GRMZM2G112617, GRMZM2G112836, GRMZM2G112954, GRMZM2G113135, GRMZM2G113267, GRMZM2G113276, GRMZM2G113453, GRMZM2G113583, GRMZM2G113779, GRMZM2G113790, GRMZM2G114008, GRMZM2G114046, GRMZM2G114098, GRMZM2G114149, GRMZM2G114184, GRMZM2G114748, GRMZM2G114893, GRMZM2G114895, GRMZM2G114930, GRMZM2G115025, GRMZM2G115047, GRMZM2G115077, GRMZM2G115131,
GRMZM2G115772, GRMZM2G116279, GRMZM2G116526, GRMZM2G116831, GRMZM2G117016, GRMZM2G117022, GRMZM2G117608, GRMZM2G117680, GRMZM2G117786, GRMZM2G117811, GRMZM2G117836, GRMZM2G118019, GRMZM2G118462, GRMZM2G118503, GRMZM2G118534, GRMZM2G118599, GRMZM2G118636, GRMZM2G119133, GRMZM2G119186, GRMZM2G120410, GRMZM2G120432, GRMZM2G120740, GRMZM2G120839, GRMZM2G121123, GRMZM2G121208,
GRMZM2G121460, GRMZM2G121516, GRMZM2G121843, GRMZM2G122116, GRMZM2G122148, GRMZM2G122340, GRMZM2G122810, GRMZM2G122848, GRMZM2G122897, GRMZM2G123212, GRMZM2G123277, GRMZM2G123305, GRMZM2G123495, GRMZM2G123527, GRMZM2G123537, GRMZM2G123909, GRMZM2G123977, GRMZM2G124377, GRMZM2G124396, GRMZM2G124532, GRMZM2G124972, GRMZM2G125294, GRMZM2G125544, GRMZM2G125935, GRMZM2G126128,
GRMZM2G126856, GRMZM2G126913, GRMZM2G127299, GRMZM2G127490, GRMZM2G127499, GRMZM2G127632, GRMZM2G128092, GRMZM2G128121, GRMZM2G128176, GRMZM2G128189, GRMZM2G128358, GRMZM2G128613, GRMZM2G128688, GRMZM2G128934, GRMZM2G128938, GRMZM2G129218, GRMZM2G129234, GRMZM2G129247, GRMZM2G129399, GRMZM2G129403, GRMZM2G130064, GRMZM2G130260, GRMZM2G130790, GRMZM2G130864, GRMZM2G131351,
GRMZM2G131793, GRMZM2G132121, GRMZM2G132218, GRMZM2G132301, GRMZM2G132324, GRMZM2G132753, GRMZM2G132936, GRMZM2G132968, GRMZM2G133121, GRMZM2G133413, GRMZM2G133566, GRMZM2G133652, GRMZM2G133749, GRMZM2G133919, GRMZM2G133986, GRMZM2G134109, GRMZM2G134162, GRMZM2G134214, GRMZM2G134393, GRMZM2G134497, GRMZM2G134941, GRMZM2G134982, GRMZM2G135085, GRMZM2G135175, GRMZM2G135430,
GRMZM2G135703, GRMZM2G136288, GRMZM2G136313, GRMZM2G136571, GRMZM2G137120, GRMZM2G137236, GRMZM2G137426, GRMZM2G137541, GRMZM2G137788, GRMZM2G137923, GRMZM2G138230, GRMZM2G138419, GRMZM2G138686, GRMZM2G139031, GRMZM2G139349, GRMZM2G139811, GRMZM2G140107, GRMZM2G140339, GRMZM2G140355, GRMZM2G140500, GRMZM2G140600, GRMZM2G140669, GRMZM2G140726, GRMZM2G140822, GRMZM2G140893,
GRMZM2G140924, GRMZM2G140968, GRMZM2G141432, GRMZM2G141480, GRMZM2G141636, GRMZM2G141848, GRMZM2G141999, GRMZM2G142168, GRMZM2G142927, GRMZM2G143008, GRMZM2G143025, GRMZM2G143238, GRMZM2G143246, GRMZM2G143450, GRMZM2G143480, GRMZM2G143767, GRMZM2G143878, GRMZM2G144011, GRMZM2G144059, GRMZM2G144275, GRMZM2G145024, GRMZM2G145104, GRMZM2G145128, GRMZM2G145374, GRMZM2G145390,
GRMZM2G145504, GRMZM2G145579, GRMZM2G146034, GRMZM2G146163, GRMZM2G146209, GRMZM2G146486, GRMZM2G146589, GRMZM2G147112, GRMZM2G147288, GRMZM2G147623, GRMZM2G148022, GRMZM2G148270, GRMZM2G148586, GRMZM2G148648, GRMZM2G148881, GRMZM2G148896, GRMZM2G148998, GRMZM2G149254, GRMZM2G149683, GRMZM2G149865, GRMZM2G150166, GRMZM2G150169, GRMZM2G151195, GRMZM2G151245, GRMZM2G151717,
GRMZM2G151983, GRMZM2G152126, GRMZM2G152177, GRMZM2G152552, GRMZM2G152703, GRMZM2G153152, GRMZM2G153162, GRMZM2G153212, GRMZM2G153456, GRMZM2G154059, GRMZM2G154114, GRMZM2G154119, GRMZM2G154124, GRMZM2G154574, GRMZM2G155058, GRMZM2G155177, GRMZM2G155343, GRMZM2G155464, GRMZM2G155746, GRMZM2G156033, GRMZM2G156069, GRMZM2G156145, GRMZM2G156174, GRMZM2G156255, GRMZM2G156459,
GRMZM2G156581, GRMZM2G156713, GRMZM2G156848, GRMZM2G156983, GRMZM2G157018, GRMZM2G157210, GRMZM2G157310, GRMZM2G157458, GRMZM2G158091, GRMZM2G158252, GRMZM2G158261, GRMZM2G158304, GRMZM2G158359, GRMZM2G158645, GRMZM2G158647, GRMZM2G159134, GRMZM2G159475, GRMZM2G159559, GRMZM2G159849, GRMZM2G159950, GRMZM2G160211, GRMZM2G160417, GRMZM2G160842, GRMZM2G161035, GRMZM2G161380,
GRMZM2G161450, GRMZM2G161506, GRMZM2G161512, GRMZM2G161530, GRMZM2G161560, GRMZM2G161832, GRMZM2G162274, GRMZM2G162460, GRMZM2G162527, GRMZM2G162531, GRMZM2G162544, GRMZM2G162727, GRMZM2G162992, GRMZM2G163043, GRMZM2G163141, GRMZM2G163195, GRMZM2G163200, GRMZM2G163297, GRMZM2G163769, GRMZM2G163888, GRMZM2G164018, GRMZM2G164129, GRMZM2G164202, GRMZM2G164663, GRMZM2G164674,
GRMZM2G164963, GRMZM2G165208, GRMZM2G165828, GRMZM2G166297, GRMZM2G166572, GRMZM2G166622, GRMZM2G166713, GRMZM2G166745, GRMZM2G167276, GRMZM2G167356, GRMZM2G167568, GRMZM2G167718, GRMZM2G167766, GRMZM2G167941, GRMZM2G168020, GRMZM2G168163, GRMZM2G168170, GRMZM2G168762, GRMZM2G168791, GRMZM2G168849, GRMZM2G168953, GRMZM2G168968, GRMZM2G169200, GRMZM2G169562, GRMZM2G169942,
GRMZM2G169966, GRMZM2G169998, GRMZM2G170413, GRMZM2G171036, GRMZM2G171349, GRMZM2G171390, GRMZM2G171518, GRMZM2G171702, GRMZM2G171801, GRMZM2G171912, GRMZM2G172158, GRMZM2G172342, GRMZM2G172448, GRMZM2G172487, GRMZM2G172523, GRMZM2G172621, GRMZM2G172751, GRMZM2G172932, GRMZM2G173309, GRMZM2G173321, GRMZM2G173641, GRMZM2G173763, GRMZM2G173826, GRMZM2G173863, GRMZM2G174263,
GRMZM2G174716, GRMZM2G174741, GRMZM2G174797, GRMZM2G174807, GRMZM2G174860, GRMZM2G175000, GRMZM2G175280, GRMZM2G175525, GRMZM2G175779, GRMZM2G175782, GRMZM2G176576, GRMZM2G176688, GRMZM2G176698, GRMZM2G176723, GRMZM2G177072, GRMZM2G177151, GRMZM2G177198, GRMZM2G177220, GRMZM2G177259, GRMZM2G177438, GRMZM2G177781, GRMZM2G177845, GRMZM2G178294, GRMZM2G178546, GRMZM2G178602,
GRMZM2G178958, GRMZM2G178998, GRMZM2G179432, GRMZM2G179885, GRMZM2G180195, GRMZM2G180234, GRMZM2G180691, GRMZM2G180720, GRMZM2G180863, GRMZM2G180947, GRMZM2G181000, GRMZM2G181507, GRMZM2G300111, GRMZM2G300709, GRMZM2G301387, GRMZM2G301546, GRMZM2G301909, GRMZM2G303465, GRMZM2G304274, GRMZM2G304965, GRMZM2G305124, GRMZM2G305757, GRMZM2G306028, GRMZM2G306070, GRMZM2G306348,
GRMZM2G307992, GRMZM2G309731, GRMZM2G309950, GRMZM2G310031, GRMZM2G310069, GRMZM2G311220, GRMZM2G311883, GRMZM2G312081, GRMZM2G312165, GRMZM2G312609, GRMZM2G313678, GRMZM2G314133, GRMZM2G314412, GRMZM2G314661, GRMZM2G316778, GRMZM2G317021, GRMZM2G317262, GRMZM2G317285, GRMZM2G317330, GRMZM2G317386, GRMZM2G318689, GRMZM2G318794, GRMZM2G318942, GRMZM2G319062, GRMZM2G319281,
GRMZM2G319435, GRMZM2G320827, GRMZM2G321023, GRMZM2G321717, GRMZM2G322634, GRMZM2G323108, GRMZM2G323309, GRMZM2G324083, GRMZM2G324090, GRMZM2G324285, GRMZM2G325208, GRMZM2G325804, GRMZM2G327907, GRMZM2G328438, GRMZM2G329146, GRMZM2G329867, GRMZM2G330361, GRMZM2G331368, GRMZM2G331652, GRMZM2G331723, GRMZM2G331833, GRMZM2G332258, GRMZM2G333142, GRMZM2G334514, GRMZM2G335046,
GRMZM2G335146, GRMZM2G335359, GRMZM2G335604, GRMZM2G336065, GRMZM2G336888, GRMZM2G336962, GRMZM2G337387, GRMZM2G337616, GRMZM2G338205, GRMZM2G338853, GRMZM2G339163, GRMZM2G339203, GRMZM2G339344, GRMZM2G340527, GRMZM2G340578, GRMZM2G342197, GRMZM2G342281, GRMZM2G342493, GRMZM2G342711, GRMZM2G342744, GRMZM2G343437, GRMZM2G346466, GRMZM2G346513, GRMZM2G347583, GRMZM2G347708,
GRMZM2G347766, GRMZM2G347841, GRMZM2G348697, GRMZM2G348726, GRMZM2G349376, GRMZM2G350225, GRMZM2G350319, GRMZM2G350410, GRMZM2G350428, GRMZM2G351160, GRMZM2G351382, GRMZM2G351423, GRMZM2G351716, GRMZM2G351729, GRMZM2G352431, GRMZM2G353026, GRMZM2G353301, GRMZM2G353343, GRMZM2G353957, GRMZM2G354295, GRMZM2G355523, GRMZM2G356204, GRMZM2G356260, GRMZM2G357129, GRMZM2G357399,
GRMZM2G357656, GRMZM2G357804, GRMZM2G358279, GRMZM2G358311, GRMZM2G358381, GRMZM2G358416, GRMZM2G359105, GRMZM2G359397, GRMZM2G360907, GRMZM2G362306, GRMZM2G362398, GRMZM2G362631, GRMZM2G363038, GRMZM2G363583, GRMZM2G364612, GRMZM2G365570, GRMZM2G365815, GRMZM2G366101, GRMZM2G366584, GRMZM2G367001, GRMZM2G367714, GRMZM2G368238, GRMZM2G368902, GRMZM2G369472, GRMZM2G369701,
GRMZM2G370741, GRMZM2G370797, GRMZM2G370863, GRMZM2G371721, GRMZM2G371795, GRMZM2G372180, GRMZM2G372928, GRMZM2G373329, GRMZM2G373420, GRMZM2G374065, GRMZM2G374596, GRMZM2G374801, GRMZM2G375448, GRMZM2G375531, GRMZM2G375947, GRMZM2G375984, GRMZM2G376282, GRMZM2G376595, GRMZM2G376668, GRMZM2G376829, GRMZM2G376957, GRMZM2G377487, GRMZM2G377595, GRMZM2G377797, GRMZM2G378490,
GRMZM2G378665, GRMZM2G379002, GRMZM2G379005, GRMZM2G379179, GRMZM2G379286, GRMZM2G380777, GRMZM2G381169, GRMZM2G381283, GRMZM2G382632, GRMZM2G383735, GRMZM2G383817, GRMZM2G383854, GRMZM2G384255, GRMZM2G384338, GRMZM2G385182, GRMZM2G386415, GRMZM2G386824, GRMZM2G386914, GRMZM2G387381, GRMZM2G387389, GRMZM2G387890, GRMZM2G388297, GRMZM2G388778, GRMZM2G389880, GRMZM2G389881,
GRMZM2G390096, GRMZM2G390221, GRMZM2G390374, GRMZM2G390432, GRMZM2G390691, GRMZM2G390998, GRMZM2G391684, GRMZM2G391833, GRMZM2G392040, GRMZM2G392125, GRMZM2G392224, GRMZM2G393146, GRMZM2G394261, GRMZM2G394827, GRMZM2G394962, GRMZM2G395535, GRMZM2G395771, GRMZM2G396350, GRMZM2G396825, GRMZM2G396927, GRMZM2G396951, GRMZM2G397754, GRMZM2G398736, GRMZM2G399112, GRMZM2G399641,
GRMZM2G399877, GRMZM2G401561, GRMZM2G402002, GRMZM2G402307, GRMZM2G402319, GRMZM2G403010, GRMZM2G403454, GRMZM2G404377, GRMZM2G404443, GRMZM2G404973, GRMZM2G405185, GRMZM2G405203, GRMZM2G406315, GRMZM2G407347, GRMZM2G407605, GRMZM2G409881, GRMZM2G410487, GRMZM2G410865, GRMZM2G410951, GRMZM2G411764, GRMZM2G413055, GRMZM2G414002, GRMZM2G414043, GRMZM2G414315, GRMZM2G415491,
GRMZM2G416061, GRMZM2G417008, GRMZM2G417009, GRMZM2G417750, GRMZM2G418263, GRMZM2G418432, GRMZM2G419782, GRMZM2G419969, GRMZM2G420865, GRMZM2G421513, GRMZM2G421911, GRMZM2G422576, GRMZM2G423472, GRMZM2G423538, GRMZM2G423643, GRMZM2G424181, GRMZM2G424348, GRMZM2G425230, GRMZM2G425647, GRMZM2G425683, GRMZM2G426213, GRMZM2G427337, GRMZM2G428027, GRMZM2G428096, GRMZM2G428438,
GRMZM2G428933, GRMZM2G428964, GRMZM2G430500, GRMZM2G430601, GRMZM2G431156, GRMZM2G432850, GRMZM2G433117, GRMZM2G433624, GRMZM2G433801, GRMZM2G435373, GRMZM2G436001, GRMZM2G436319, GRMZM2G436730, GRMZM2G436804, GRMZM2G438301, GRMZM2G438938, GRMZM2G438963, GRMZM2G439532, GRMZM2G440562, GRMZM2G441932, GRMZM2G443340, GRMZM2G443447, GRMZM2G443888, GRMZM2G444138, GRMZM2G444817,
GRMZM2G445059, GRMZM2G445261, GRMZM2G445296, GRMZM2G445478, GRMZM2G445575, GRMZM2G445588, GRMZM2G445616, GRMZM2G445791, GRMZM2G446050, GRMZM2G446108, GRMZM2G446189, GRMZM2G446872, GRMZM2G447857, GRMZM2G448332, GRMZM2G450069, GRMZM2G450125, GRMZM2G451031, GRMZM2G451765, GRMZM2G451792, GRMZM2G452695, GRMZM2G453078, GRMZM2G454399, GRMZM2G455115, GRMZM2G455476, GRMZM2G455587,
GRMZM2G455664, GRMZM2G455749, GRMZM2G456132, GRMZM2G456238, GRMZM2G457178, GRMZM2G457699, GRMZM2G458052, GRMZM2G458665, GRMZM2G458761, GRMZM2G458776, GRMZM2G459861, GRMZM2G460864, GRMZM2G461269, GRMZM2G461808, GRMZM2G462140, GRMZM2G462433, GRMZM2G462625, GRMZM2G462717, GRMZM2G462803, GRMZM2G463359, GRMZM2G463445, GRMZM2G463871, GRMZM2G463904, GRMZM2G464891, GRMZM2G465165,
GRMZM2G465310, GRMZM2G465689, GRMZM2G465953, GRMZM2G466265, GRMZM2G466545, GRMZM2G466560, GRMZM2G467263, GRMZM2G467497, GRMZM2G468367, GRMZM2G469162, GRMZM2G469828, GRMZM2G470365, GRMZM2G470556, GRMZM2G471139, GRMZM2G471594, GRMZM2G472690, GRMZM2G472693, GRMZM2G473536, GRMZM2G473697, GRMZM2G473792, GRMZM2G474537, GRMZM2G474658, GRMZM2G474755, GRMZM2G475305, GRMZM2G475504,
GRMZM2G475702, GRMZM2G475867, GRMZM2G477415, GRMZM2G477688, GRMZM2G478892, GRMZM2G478929, GRMZM2G479552, GRMZM2G479610, GRMZM2G479668, GRMZM2G480002, GRMZM2G481311, GRMZM2G481888, GRMZM2G487197, GRMZM2G488101, GRMZM2G488458, GRMZM2G504293, GRMZM2G504910, GRMZM2G505380, GRMZM2G512617, GRMZM2G528010, GRMZM2G531052, GRMZM2G533389, GRMZM2G537291, GRMZM2G540538, GRMZM2G543629,
GRMZM2G543920, GRMZM2G548817, GRMZM2G556600, GRMZM2G556667, GRMZM2G563732, GRMZM2G565140, GRMZM2G578314, GRMZM2G589470, GRMZM2G700146, GRMZM2G700595, GRMZM2G700683, GRMZM2G700839, GRMZM2G701204, GRMZM2G702909, GRMZM2G703309, GRMZM2G703338, GRMZM2G703373, GRMZM2G703807, GRMZM2G703843, GRMZM5G800380, GRMZM5G802115, GRMZM5G802232, GRMZM5G803275, GRMZM5G803308, GRMZM5G803490,
GRMZM5G803952, GRMZM5G803992, GRMZM5G804773, GRMZM5G804783, GRMZM5G805493, GRMZM5G805627, GRMZM5G806839, GRMZM5G807835, GRMZM5G808811, GRMZM5G810061, GRMZM5G810275, GRMZM5G810756, GRMZM5G811176, GRMZM5G811428, GRMZM5G811567, GRMZM5G812660, GRMZM5G813651, GRMZM5G813804, GRMZM5G813886, GRMZM5G815894, GRMZM5G816228, GRMZM5G817058, GRMZM5G819052, GRMZM5G820122, GRMZM5G820287,
GRMZM5G820617, GRMZM5G820650, GRMZM5G820822, GRMZM5G821551, GRMZM5G822426, GRMZM5G824439, GRMZM5G825025, GRMZM5G827266, GRMZM5G828312, GRMZM5G829293, GRMZM5G829304, GRMZM5G829476, GRMZM5G829738, GRMZM5G829831, GRMZM5G830403, GRMZM5G830596, GRMZM5G830776, GRMZM5G831519, GRMZM5G833054, GRMZM5G833323, GRMZM5G833389, GRMZM5G833660, GRMZM5G837145, GRMZM5G838496, GRMZM5G839757,
GRMZM5G840487, GRMZM5G841101, GRMZM5G841900, GRMZM5G842484, GRMZM5G842508, GRMZM5G842961, GRMZM5G843213, GRMZM5G843446, GRMZM5G843781, GRMZM5G844465, GRMZM5G846196, GRMZM5G849107, GRMZM5G850786, GRMZM5G852396, GRMZM5G852533, GRMZM5G853988, GRMZM5G856297, GRMZM5G856738, GRMZM5G856966, GRMZM5G857090, GRMZM5G857944, GRMZM5G858249, GRMZM5G860152, GRMZM5G860176, GRMZM5G861442,
GRMZM5G862643, GRMZM5G863784, GRMZM5G864133, GRMZM5G865325, GRMZM5G865811, GRMZM5G866334, GRMZM5G867518, GRMZM5G868471, GRMZM5G868647, GRMZM5G869403, GRMZM5G870572, GRMZM5G870592, GRMZM5G870629, GRMZM5G870753, GRMZM5G871592, GRMZM5G872217, GRMZM5G872264, GRMZM5G873780, GRMZM5G876616, GRMZM5G876973, GRMZM5G877925, GRMZM5G878070, GRMZM5G878365, GRMZM5G878603, GRMZM5G880508,
GRMZM5G882351, GRMZM5G882378, GRMZM5G882446, GRMZM5G882758, GRMZM5G883686, GRMZM5G883969, GRMZM5G884325, GRMZM5G884466, GRMZM5G884600, GRMZM5G885644, GRMZM5G886765, GRMZM5G888934, GRMZM5G889719, GRMZM5G889760, GRMZM5G890847, GRMZM5G890865, GRMZM5G890936, GRMZM5G891295, GRMZM5G891944, GRMZM5G892094, GRMZM5G892361, GRMZM5G892787, GRMZM5G892879, GRMZM5G893055, GRMZM5G893343,
GRMZM5G893649, GRMZM5G894568, GRMZM5G897546, GRMZM5G897944, GRMZM5G899386, GRMZM6G073656, GRMZM6G260565, GRMZM6G317966, GRMZM6G381253, GRMZM6G441248, GRMZM6G738201, GRMZM6G772588, GRMZM6G787651, GRMZM6G847892, mbd117, MIR156i, MIR156k, MIR156l, MIR166a, MIR166d, MIR168b, MIR171d, MIR398b, sbp16, sbp18,
sbp9
